Thiamine diphosphate biosynthesis in Sutterella wadsworthensis 2_1_59BFAA

Class: Cofactor biosynthesis. Proteins placed by automatic annotation (unreviewed entries).

Sub-pathway: 4-methyl-5-(2-phosphoethyl)-thiazole from 5-(2-hydroxyethyl)-4-methylthiazole
Step 1 of 1: hydroxyethylthiazole kinase (EC 2.7.1.50). Genes: thiM (HMPREF9465_01744, K1JSN1)
  5-(2-hydroxyethyl)-4-methylthiazole + ATP = 4-methyl-5-(2-phosphooxyethyl)-thiazole + ADP + H(+) [RHEA:24212]

Sub-pathway: thiamine phosphate from 4-amino-2-methyl-5-diphosphomethylpyrimidine and 4-methyl-5-(2-phosphoethyl)-thiazole
Step 1 of 1: thiamine phosphate synthase (EC 2.5.1.3). Genes: thiE (HMPREF9465_01743, K1JKJ4)
  2-(2-carboxy-4-methylthiazol-5-yl)ethyl phosphate + 4-amino-2-methyl-5-(diphosphooxymethyl)pyrimidine + 2 H(+) = thiamine phosphate + CO2 + diphosphate [RHEA:47848]
  4-methyl-5-(2-phosphooxyethyl)-thiazole + 4-amino-2-methyl-5-(diphosphooxymethyl)pyrimidine + H(+) = thiamine phosphate + diphosphate [RHEA:22328]
  2-[(2R,5Z)-2-carboxy-4-methylthiazol-5(2H)-ylidene]ethyl phosphate + 4-amino-2-methyl-5-(diphosphooxymethyl)pyrimidine + 2 H(+) = thiamine phosphate + CO2 + diphosphate [RHEA:47844]

Sub-pathway: thiamine diphosphate from thiamine phosphate
Step 1 of 1: thiamine-phosphate kinase (EC 2.7.4.16). Genes: thiL (HMPREF9465_01647, K1JG74)
  thiamine phosphate + ATP = thiamine diphosphate + ADP [RHEA:15913]

Not placed at a step:
Member: phosphomethylpyrimidine synthase (EC 4.1.99.17). Genes: thiC (HMPREF9465_02302, K1KE52)
  5-amino-1-(5-phospho-beta-D-ribosyl)imidazole + S-adenosyl-L-methionine = 4-amino-2-methyl-5-(phosphooxymethyl)pyrimidine + CO + 5'-deoxyadenosine + formate + L-methionine + 3 H(+) [RHEA:24840]
Other members. Genes: HMPREF9465_00513 (K1JNX7)
